One subsystem of AGORA2 Bacteroides caccae ERR1022396, a genome-scale metabolic model of Bacteroides caccae ERR1022396, version 2.01: 10 reactions and 8 genes.

reaction | equation | compartment | EC | gene rule | PMID
acyl-carrier protein synthase | apoprotein + CoA => acyl carrier protein + H+ + adenosine 3,5-bismonophosphate(4-) | cytosol | 2.7.8.7 | - | -
3-methyl-2-oxobutanoate hydroxymethyltransferase | 3-methyl-2-oxobutanoate + H2O + 5,10-Methylenetetrahydrofolate => 2-Dehydropantoate + 5,6,7,8-Tetrahydrofolate | cytosol | 2.1.2.11 | ERR1022396.contigs.RAST.CDS.3813 | -
2 dehydropantoate 2 reductase | 2-Dehydropantoate + H+ + NADPH <=> NADP+ + (R)-Pantoate | cytosol | 1.1.1.169 | ERR1022396.contigs.RAST.CDS.296 or ERR1022396.contigs.RAST.CDS.2916 | -
pantothenate synthase | beta-alanine + ATP + (R)-Pantoate => AMP + H+ + (R)-Pantothenate + Diphosphate | cytosol | 6.3.2.1 | ERR1022396.contigs.RAST.CDS.2516 | -
Pantothenate Kinase | ATP + (R)-Pantothenate => D-4-Phosphopantothenate + ADP + H+ | cytosol | 2.7.1.33 | ERR1022396.contigs.RAST.CDS.2434 | -
Phosphopantothenate-Cysteine Ligase | D-4-Phosphopantothenate + ATP + L-cysteine => N-((R)-4-Phosphopantothenoyl)-L-cysteine + AMP + H+ + Diphosphate | cytosol | 6.3.2.-, 6.3.2.5 | ERR1022396.contigs.RAST.CDS.1263 | -
Phosphopantothenoylcysteine Decarboxylase | N-((R)-4-Phosphopantothenoyl)-L-cysteine + H+ => CO2 + Pantetheine 4-phosphate | cytosol | 4.1.1.36 | ERR1022396.contigs.RAST.CDS.1263 and ERR1022396.contigs.RAST.CDS.1263 | -
Phosphopantetheine Adenylyltransferase (Ec 2.7.7.3) | ATP + H+ + Pantetheine 4-phosphate => Dephospho-CoA + Diphosphate | cytosol | - | ERR1022396.contigs.RAST.CDS.2842 | -
Dephospho Coenzyme A Kinase | ATP + Dephospho-CoA => ADP + CoA + H+ | cytosol | 2.7.1.24 | ERR1022396.contigs.RAST.CDS.462 | -
(R)-4-Phosphopantothenate:L-Cysteine Ligase Ec:6.3.2.5 | D-4-Phosphopantothenate + CTP + L-cysteine => N-((R)-4-Phosphopantothenoyl)-L-cysteine + CMP + H+ + Diphosphate | cytosol | 6.3.2.5 | ERR1022396.contigs.RAST.CDS.1263 | -

Subsystem: CoA synthesis